Organism: Corynebacterium callunae DSM 20147. Proteins placed by automatic annotation (unreviewed entries).

Sub-pathway: 5-phospho-alpha-D-ribose 1-diphosphate from D-ribose 5-phosphate (route I)
Step 1 of 1: ribose-phosphate diphosphokinase (EC 2.7.6.1). Genes: prs (H924_04490, M1UK91)
  D-ribose 5-phosphate + ATP = 5-phospho-alpha-D-ribose 1-diphosphate + AMP + H(+) [RHEA:15609]

Pathway: 5-phospho-alpha-D-ribose 1-diphosphate biosynthesis (metabolic intermediate biosynthesis) in Corynebacterium callunae DSM 20147.
